A KEGG organism pathway
Organism: Rummeliibacillus stabekisii (Prokaryotes > Bacteria > Bacilli > Rummeliibacillus)
Genes are placed on KEGG's reference pathway by orthology. The organism may not use every step.

## Reactions
L-Arginine <=> D-Arginine (R00567, EC 5.1.1.10). Catalysed by amino-acid racemase: ATY39_07630.
L-Alanine <=> D-Alanine (R00401, EC 5.1.1.1). Catalysed by alanine racemase: ATY39_12580.
D-Alanine => D-Alanyl-D-alanine. ATP + 2 D-Alanine <=> ADP + Orthophosphate + D-Alanyl-D-alanine (R01150, EC 6.3.2.4). Catalysed by D-alanine-D-alanine ligase: ATY39_01140, ATY39_12625.
L-Aspartate <=> D-Aspartate (R00491, EC 5.1.1.13). Catalysed by aspartate racemase: ATY39_11195.
L-Glutamine <=> D-Glutamine (R00579, EC 5.1.1.10). Catalysed by amino-acid racemase: ATY39_07630.
D-Glutamine => D-Glutamate. D-Glutamine + H2O <=> D-Glutamate + Ammonia (R01579, EC 3.5.1.2). Catalysed by glutaminase: ATY39_06080; phosphoribosylformylglycinamidine synthase subunit PurQ / glutaminase: ATY39_01655.
D-Glutamate => UDP-N-acetylmuramoyl-L-alanyl-D-glutamate. ATP + UDP-N-acetylmuramoyl-L-alanine + D-Glutamate <=> ADP + Orthophosphate + UDP-N-acetylmuramoyl-L-alanyl-D-glutamate (R02783, EC 6.3.2.9). Catalysed by UDP-N-acetylmuramoylalanine--D-glutamate ligase: murD (ATY39_02200).
N-Acetyl-D-glutamate <=> N-Acetyl-L-glutamate (R13097, EC 5.1.1.25). Catalysed by L-Ala-D/L-Glu epimerase / N-acetyl-D-glutamate racemase: ATY39_10770, ATY39_16040.
L-Glutamate <=> D-Glutamate (R00260, EC 5.1.1.3). Catalysed by glutamate racemase: ATY39_08755.
L-Serine <=> D-Serine (R00589, EC 5.1.1.10). Catalysed by amino-acid racemase: ATY39_07630.
D-Serine <=> Pyruvate. D-Serine <=> Pyruvate + Ammonia (R00221, EC 4.3.1.18). Catalysed by D-serine dehydratase: ATY39_07100.
L-Ornithine <=> D-Ornithine (R00672, EC 5.1.1.10). Catalysed by amino-acid racemase: ATY39_07630.
L-Cysteine <=> D-Cysteine (R00903, EC 5.1.1.10). Catalysed by amino-acid racemase: ATY39_07630.
LL-2,6-Diaminoheptanedioate <=> meso-2,6-Diaminoheptanedioate (R02735, EC 5.1.1.7). Catalysed by diaminopimelate epimerase: ATY39_07300.
meso-2,6-Diaminoheptanedioate => L-Lysine. meso-2,6-Diaminoheptanedioate <=> L-Lysine + CO2 (R00451, EC 4.1.1.20). Catalysed by diaminopimelate decarboxylase: ATY39_03570.
L-Lysine <=> D-Lysine (R00460, EC 5.1.1.10). Catalysed by amino-acid racemase: ATY39_07630.

## Compounds on the reference map, across all species
Pyruvate; L-Glutamate; 2-Oxoglutarate; Oxaloacetate; Glycine; L-Alanine; L-Lysine; L-Aspartate; L-Arginine; L-Glutamine; L-Serine; L-Methionine; L-Ornithine; L-Phenylalanine; Acetaldehyde; L-Cysteine; D-Alanine; Putrescine; L-Histidine; L-Proline; Phenylpyruvate; L-Threonine; D-Glutamate; D-Aspartate; 5-Aminopentanoate; 2,5-Dioxopentanoate; D-Ornithine; N-Acetyl-L-glutamate; LL-2,6-Diaminoheptanedioate; meso-2,6-Diaminoheptanedioate; UDP-N-acetylmuramoyl-L-alanyl-D-glutamate; D-Lysine; D-Serine; D-Proline; D-Arginine; D-Cysteine; D-Glutamine; D-Threonine; D-Methionine; D-Alanyl-D-alanine; 5-Amino-2-oxopentanoic acid; Hydroxyproline; 4-Methylthio-2-oxobutanoic acid; Bacitracin; Cadaverine; D-Lombricine; 5-Oxo-D-proline; D-Phenylalanine; N-Phospho-D-lombricine; 6-Amino-2-oxohexanoate; 2-Amino-4-oxopentanoic acid; cis-4-Hydroxy-D-proline; 1-Pyrroline-2-carboxylate; 5-Guanidino-2-oxopentanoate; 5-D-Glutamyl-D-glutamyl-peptide; (2R,4S)-2,4-Diaminopentanoate; O-D-Alanyl-poly(ribitol phosphate); 1-Pyrroline-4-hydroxy-2-carboxylate; D-Alanyl-alanyl-poly(glycerolphosphate); (2R,5S)-2,5-Diaminohexanoate; N-Acetyl-D-phenylalanine; 2-Amino-5-oxohexanoate; Linatine; 2-Oxo-4-hydroxy-5-aminovalerate; Pyrrole-2-carboxylate; D-Histidine; Staphylopine; (2S)-2-Amino-4-{[(1R)-1-carboxy-2-(1H-imidazol-4-yl)ethyl]amino}butanoate; N-Acetyl-D-glutamate; N-[(3S)-3-Amino-3-carboxypropyl]-L-histidine

This pathway is D-Amino acid metabolism - Rummeliibacillus stabekisii.
KEGG pathway rst00470
Class: Metabolism > Metabolism of other amino acids

## Related pathways
Glycolysis / Gluconeogenesis; Citrate cycle (TCA cycle); Alanine, aspartate and glutamate metabolism; Glycine, serine and threonine metabolism; Cysteine and methionine metabolism; Lysine biosynthesis; Lysine degradation; Arginine and proline metabolism; Histidine metabolism; Phenylalanine metabolism; Peptidoglycan biosynthesis; Pyruvate metabolism
